Coenzyme A biosynthesis in Nitrosococcus wardiae

Class: Cofactor biosynthesis. Proteins placed by automatic annotation (unreviewed entries).

Sub-pathway: CoA from (R)-pantothenate
Step 1 of 5: pantothenate kinase (EC 2.7.1.33). Genes: coaX (E3U44_10365, A0A4P7C1W1)
  (R)-pantothenate + ATP = (R)-4'-phosphopantothenate + ADP + H(+) [RHEA:16373]
Step 3 of 5: phosphopantothenoylcysteine decarboxylase (EC 4.1.1.36); phosphopantothenate--cysteine ligase (CTP) (EC 6.3.2.5). Genes: coaBC (E3U44_03400, A0A4P7BX38)
  N-[(R)-4-phosphopantothenoyl]-L-cysteine + H(+) = (R)-4'-phosphopantetheine + CO2 [RHEA:16793]
  (R)-4'-phosphopantothenate + L-cysteine + CTP = N-[(R)-4-phosphopantothenoyl]-L-cysteine + CMP + diphosphate + H(+) [RHEA:19397]
Step 4 of 5: pantetheine-phosphate adenylyltransferase (EC 2.7.7.3). Genes: coaD (E3U44_08380, A0A4P7C0Y1)
  (R)-4'-phosphopantetheine + ATP + H(+) = 3'-dephospho-CoA + diphosphate [RHEA:19801]
Step 5 of 5: dephospho-CoA kinase (EC 2.7.1.24). Genes: coaE (E3U44_04805, A0A4P7BV80)
  3'-dephospho-CoA + ATP = ADP + CoA + H(+) [RHEA:18245]
